# Galactose metabolism - Azospirillum brasilense Az39
KEGG pathway abq00052
Organism: Azospirillum brasilense Az39 (Prokaryotes > Bacteria > Alphaproteobacteria > Azospirillum)
Derived from the reference map by orthology, which does not show that the pathway is active here.
Class: Metabolism > Carbohydrate metabolism

Galactonate degradation, De Ley-Doudoroff pathway, galactonate => glycerate-3P (module M00552, complete in this genome)
(1) D-Galactonate => 2-Dehydro-3-deoxy-D-galactonate. D-Galactonate <=> 2-Dehydro-3-deoxy-D-galactonate + H2O (R03033, EC 4.2.1.6). Catalysed by galactonate dehydratase: ABAZ39_25895.
(2) 2-Dehydro-3-deoxy-D-galactonate => 2-Dehydro-3-deoxy-6-phospho-D-galactonate. ATP + 2-Dehydro-3-deoxy-D-galactonate <=> ADP + 2-Dehydro-3-deoxy-6-phospho-D-galactonate (R03387, EC 2.7.1.58). Catalysed by 2-dehydro-3-deoxygalactonokinase: ABAZ39_25065.
(3) 2-Dehydro-3-deoxy-6-phospho-D-galactonate => D-Glyceraldehyde 3-phosphate. 2-Dehydro-3-deoxy-6-phospho-D-galactonate <=> Pyruvate + D-Glyceraldehyde 3-phosphate (R01064, EC 4.1.2.21). Catalysed by 2-dehydro-3-deoxyphosphogalactonate aldolase: ABAZ39_25060.
(4) D-Glyceraldehyde 3-phosphate => 3-Phospho-D-glyceroyl phosphate. D-Glyceraldehyde 3-phosphate + Orthophosphate + NAD+ <=> 3-Phospho-D-glyceroyl phosphate + NADH + H+ (R01061, EC 1.2.1.12). Catalysed by glyceraldehyde 3-phosphate dehydrogenase (phosphorylating): gapA (ABAZ39_04725), gapA (ABAZ39_30830).
(5) 3-Phospho-D-glyceroyl phosphate => 3-Phospho-D-glycerate. ATP + 3-Phospho-D-glycerate <=> ADP + 3-Phospho-D-glyceroyl phosphate (R01512, EC 2.7.2.3). Catalysed by phosphoglycerate kinase: pgk (ABAZ39_01990).

UDP-Galf biosynthesis, UDP-Glc => UDP-Galf (module M01004, complete in this genome)
(1) UDP-glucose <=> UDP-alpha-D-galactose (R00291, EC 5.1.3.2). Catalysed by UDP-glucose 4-epimerase: ABAZ39_22985, ABAZ39_24725, ABAZ39_32860.
(2) UDP-alpha-D-galactose <=> UDP-alpha-D-galactofuranose (R00505, EC 5.4.99.9). Catalysed by UDP-galactopyranose mutase: ABAZ39_15740, ABAZ39_32065.

Further reactions
- D-Galactose <=> alpha-D-Galactose (R10619, EC 5.1.3.3). Catalysed by aldose 1-epimerase: ABAZ39_17655, ABAZ39_31640.
- D-Tagatose 6-phosphate <=> D-Tagatose 1,6-bisphosphate. D-Tagatose 6-phosphate + ATP <=> D-Tagatose 1,6-bisphosphate + ADP (R03236, EC 2.7.1.11). Catalysed by ATP-dependent phosphofructokinase / diphosphate-dependent phosphofructokinase: ABAZ39_09380.
- D-Galactose => D-Galactono-1,4-lactone. D-Galactose + NAD+ <=> D-Galactono-1,4-lactone + NADH + H+ (R01094, EC 1.1.1.48). Catalysed by D-galactose 1-dehydrogenase: ABAZ39_31625.
- D-Galactose => D-Galactono-1,4-lactone. D-Galactose + NADP+ <=> D-Galactono-1,4-lactone + NADPH + H+ (R01097, EC 1.1.1.48). Catalysed by D-galactose 1-dehydrogenase: ABAZ39_31625.
- alpha-D-Glucose <=> alpha-D-Glucose 6-phosphate. ATP + alpha-D-Glucose <=> ADP + alpha-D-Glucose 6-phosphate (R01786, EC 2.7.1.2). Catalysed by glucokinase: ABAZ39_10170.
- Sucrose => D-Glucose + D-Fructose. Sucrose + H2O <=> D-Fructose + D-Glucose (R00801, EC 3.2.1.20). Catalysed by alpha-glucosidase: ABAZ39_17315, ABAZ39_24255, ABAZ39_28240.
- D-Glucose 1-phosphate <=> UDP-glucose. UTP + D-Glucose 1-phosphate <=> Diphosphate + UDP-glucose (R00289, EC 2.7.7.9). Catalysed by UTP--glucose-1-phosphate uridylyltransferase: ABAZ39_31440.
- D-Glucose 1-phosphate <=> alpha-D-Glucose 6-phosphate (R00959, EC 5.4.2.2). Catalysed by phosphoglucomutase: ABAZ39_00825.

Modules complete in this genome
- Galactonate degradation, De Ley-Doudoroff pathway, galactonate => glycerate-3P (M00552)
- UDP-Galf biosynthesis, UDP-Glc => UDP-Galf (M01004)
